Pathway: Renin secretion - Ailuropoda melanoleuca (giant panda)
KEGG pathway aml04924
Organism: Ailuropoda melanoleuca (giant panda) (Eukaryotes > Animals > Mammals > Carnivora)
Projected from a reference pathway through KEGG orthologs, so not all of it need apply to this organism.
Class: Organismal Systems > Endocrine system

## Interactions and regulation (reference wiring, genes placed by orthology)
- L-Adrenaline activates ADRB1/ADRB2/ADRB3.
- ADRB1/ADRB2/ADRB3 activates 100469231 [GNAS]/100473680 [GNAS].
- 100469231 [GNAS]/100473680 [GNAS] activates ADCY5/ADCY6.
- ADCY5/ADCY6 activates 3',5'-Cyclic AMP.
- 3',5'-Cyclic AMP activates PRKX/PRKACA/PRKACB.
- PRKX/PRKACA/PRKACB activates CREB1 and KCNMA1.
- CREB1 induces expression of REN.
- L-Noradrenaline activates ADRB1/ADRB2/ADRB3.
- Prostaglandin E2 activates PTGER2/PTGER4.
- PTGER2/PTGER4 activates 100469231 [GNAS]/100473680 [GNAS].
- Adenosine activates ADORA1.
- ADORA1 activates GNAI3/GNAI2/GNAI1.
- GNAI3/GNAI2/GNAI1 inhibits ADCY5/ADCY6.
- ADCYAP1 activates ADCYAP1R1.
- ADCYAP1R1 activates 100469231 [GNAS]/100473680 [GNAS].
- AQP1 indirectly activates PTGER2/PTGER4.
- Calcium cation inhibits ADCY5/ADCY6.
- EDN1/EDN2/EDN3 activates EDNRA.
- EDNRA activates GNAQ.
- EDNRA inhibits KCNJ2.
- GNAQ activates PLCB3 group (PLCB3, PLCB2, PLCB4, PLCB1).
- PLCB3 group activates D-myo-Inositol 1,4,5-trisphosphate.
- D-myo-Inositol 1,4,5-trisphosphate activates ITPR1/ITPR2/ITPR3.
- AGTR1 activates Angiotensin II.
- AGTR1 activates GNAQ.
- Calcium cation activates PDE1A/PDE1B/PDE1C and CALM2 group (CALM2, CALM3, CALML6, CALML4, CALM1, 100484519 [CALM], 100484770 [CALM], 117799706 [CALM]).
- CALM2 group activates PPP3CA group (PPP3CA, PPP3CB, PPP3CC, PPP3R1, PPP3R2, CHP2, CHP1).
- Nitric oxide activates GUCY1A2 group (GUCY1A2, GUCY1A1, GUCY1B1, 100468070 [GUCY1B]).
- GUCY1A2 group activates 3',5'-Cyclic GMP.
- 3',5'-Cyclic GMP inhibits PDE3A/PDE3B.
- NPPA activates NPR1.
- NPR1 activates 3',5'-Cyclic GMP.

## Genes
- 100463832: LOW QUALITY PROTEIN: angiotensin-converting enzyme-like protein Ace3 [K01283; EC 3.4.15.1]
- 100464084: angiotensin-converting enzyme isoform X1 [K01283; EC 3.4.15.1]
- CTSB (100476830): cathepsin B-like [K01363; EC 3.4.22.1]
- REN (100470089): renin [K01380; EC 3.4.23.15]
- CALM2 (100470909): calmodulin-like [K02183]
- CALM3 (100472122): calmodulin-like [K02183]
- CALML6 (100478600): calmodulin-like protein 6-like [K02183]
- CALML4 (100478732): LOW QUALITY PROTEIN: calmodulin-like protein 4 [K02183]
- CALM1 (100481177): calmodulin-like [K02183]
- 100484519: calmodulin-like [K02183]
- 100484770: calmodulin-like protein 3-like [K02183]
- 117799706: calmodulin-alpha-like [K02183]
- ADRB1 (100471252): LOW QUALITY PROTEIN: beta-1 adrenergic receptor [K04141]
- ADRB2 (100474451): beta-2 adrenergic receptor-like [K04142]
- ADRB3 (100469495): beta-3 adrenergic receptor-like [K04143]
- AGTR1 (100471220): angiotensin II receptor, type 1 [K04166]
- EDNRA (100474277): endothelin-1 receptor-like [K04197]
- PTGER2 (100479883): prostaglandin E2 receptor EP2 subtype-like [K04259]
- PTGER4 (100470778): prostaglandin E2 receptor EP4 subtype-like [K04261]
- ADORA1 (100482278): adenosine receptor A1-like [K04265]
- PRKX (100467490): serine/threonine-protein kinase PRKX-like [K04345; EC 2.7.11.11]
- PRKACA (100468252): cAMP-dependent protein kinase catalytic subunit alpha-like [K04345; EC 2.7.11.11]
- PRKACB (100469628): cAMP-dependent protein kinase catalytic subunit beta-like [K04345; EC 2.7.11.11]
- PPP3CA (100467653): serine/threonine-protein phosphatase 2B catalytic subunit alpha isoform-like [K04348; EC 3.1.3.16]
- PPP3CB (100474970): serine/threonine-protein phosphatase 2B catalytic subunit beta isoform-like [K04348; EC 3.1.3.16]
- PPP3CC (100477289): protein phosphatase 3, catalytic subunit, gamma isozyme [K04348; EC 3.1.3.16]
- ADCYAP1R1 (100479164): pituitary adenylate cyclase-activating polypeptide type I receptor-like [K04587]
- GNAI3 (100466408): guanine nucleotide-binding protein G(i) subunit alpha [K04630]
- GNAI2 (100471767): guanine nucleotide binding protein (G protein), alpha inhibiting activity polypeptide 2 [K04630]
- GNAI1 (100484933): guanine nucleotide-binding protein G(i) subunit alpha-1-like [K04630]
- 100469231: neuroendocrine secretory protein 55 [K04632]
- 100473680: guanine nucleotide-binding protein G(s) subunit alpha isoforms XLas-like [K04632]
- GNAQ (100464853): guanine nucleotide-binding protein G(q) subunit alpha-like [K04634]
- CACNA1C (100479715): calcium channel, voltage-dependent, L type, alpha 1C subunit [K04850]
- CACNA1D (100467700): voltage-dependent L-type calcium channel subunit alpha-1D-like [K04851]
- CACNA1F (100468661): voltage-dependent L-type calcium channel subunit alpha-1F-like [K04853]
- CACNA1S (100472835): voltage-dependent L-type calcium channel subunit alpha-1S-like [K04857]
- KCNMA1 (100473263): calcium-activated potassium channel subunit alpha-1-like [K04936]
- ITPR1 (100467161): inositol 1 [K04958]
- ITPR2 (100477888): inositol 1,4,5-trisphosphate receptor, type 2 [K04959]
- ITPR3 (100471747): inositol 1 [K04960]
- KCNJ2 (100469616): inward rectifier potassium channel 2 [K04996]
- CLCA1 (100471019): calcium-activated chloride channel regulator 1 [K05027]
- CLCA2 (100471268): calcium-activated chloride channel regulator 2 [K05028]
- CLCA4 (100470767): calcium-activated chloride channel regulator 4 [K05030]
- 100478635: calcium-activated chloride channel regulator 1 [K05030]
- EDN3 (100472913): endothelin-3-like [K05227]
- ADCYAP1 (100472023): pituitary adenylate cyclase-activating polypeptide-like [K05262]
- PLCB3 (100465232): phospholipase C, beta 3 (phosphatidylinositol-specific) [K05858; EC 3.1.4.11]
- PLCB2 (100474779): phospholipase C, beta 2 [K05858; EC 3.1.4.11]
- PLCB4 (100480603): phospholipase C, beta 4 [K05858; EC 3.1.4.11]
- PLCB1 (100481755): phospholipase C, beta 1 (phosphoinositide-specific) [K05858; EC 3.1.4.11]
- CREB1 (100477711): cyclic AMP-responsive element-binding protein 1-like [K05870]
- PPP3R1 (100467683): calcineurin subunit B type 1-like [K06268]
- PPP3R2 (100474742): calcineurin subunit B type 2-like [K06268]
- CHP2 (100478257): calcineurin B homologous protein 2-like [K06268]
- CHP1 (100481722): calcium-binding protein p22-like [K06268]
- ADCY5 (100482519): adenylate cyclase 5 [K08045; EC 4.6.1.1]
- ADCY6 (100476922): adenylate cyclase type 6 isoform X2 [K08046; EC 4.6.1.1]
- AGT (100470137): angiotensinogen [K09821]
- AQP1 (100476963): aquaporin-1 [K09864]
- GUCY1A2 (100464538): guanylate cyclase 1, soluble, alpha 2 [K12318; EC 4.6.1.2]
- GUCY1A1 (100483617): guanylate cyclase soluble subunit alpha-3-like [K12318; EC 4.6.1.2]
- GUCY1A2 (105234638): guanylate cyclase soluble subunit alpha-2 [K12318; EC 4.6.1.2]
- 100468070: guanylate cyclase soluble subunit beta-2-like [K12319; EC 4.6.1.2]
- GUCY1B1 (100481364): guanylate cyclase soluble subunit beta-1-like [K12319; EC 4.6.1.2]
- NPR1 (100472771): atrial natriuretic peptide receptor 1-like [K12323; EC 4.6.1.2]
- NPPA (100469861): atrial natriuretic factor-like [K12334]
- PDE3A (100482378): cGMP-inhibited 3' [K13296, K19021; EC 3.1.4.17, 3.1.4.17]
- PDE3B (100482771): phosphodiesterase 3B, cGMP-inhibited [K13296; EC 3.1.4.17]
- PDE1A (100464920): calcium/calmodulin-dependent 3' [K13755; EC 3.1.4.17]
- PDE1B (100476485): phosphodiesterase 1B, calmodulin-dependent [K13755; EC 3.1.4.17]
- PDE1C (100478405): phosphodiesterase 1C, calmodulin-dependent 70kDa [K13755; EC 3.1.4.17]
- ORAI1 (100477778): calcium release-activated calcium channel protein 1 [K16056]
- EDN1 (100470926): endothelin-1-like [K16366]
- EDN2 (100473819): endothelin-2-like [K16367]
- PRKG2 (100467892): protein kinase, cGMP-dependent, type II [K19477; EC 2.7.11.12]
